# Integrated stress response (ISR) signaling pathway - Blattabacterium cuenoti
KEGG pathway blp04156
Organism: Blattabacterium cuenoti (Prokaryotes > Bacteria > Bacteroidota > Blattabacterium)
Projected from a reference pathway through KEGG orthologs, so not all of it need apply to this organism.
Class: Cellular Processes > Cell growth and death

Genes:
htpG (BPAA_108): chaperone HtpG [K04079]
trnM (BPAA_116): tRNA-Met [K14230]
trnM (BPAA_583): tRNA-Met [K14230]
trnM (BPAA_604): tRNA-Met [K14230]
dnaK (BPAA_410): chaperone DnaK [K04043]
BPAA_433: 60 kDa chaperonin [K04077; EC 5.6.1.7]
